Orexin and neuropeptides FF and QRFP bind to their respective receptors

Organism: Bos taurus
Source: Reactome R-BTA-389397

Inferred computationally, by protein orthology, from the curated human pathway; names of forms and residue numbers follow that pathway's proteins.

Evidence (PubMed): 16500002, 12072908, 17854890, 12613659

Part of: Peptide ligand-binding receptors

Steps (the source gives no order):

(1) Orexin 2 receptor can bind orexin-B neuropeptide
HCRTR2 [plasma membrane] + HCRT(70-97) [extracellular region] -> HCRTR2:HCRT(70-97) [plasma membrane]
Where:
  HCRTR2:HCRT(70-97) = complex of HCRTR2, HCRT(70-97)
Evidence (PubMed): 10583376, 9491897, 10364220

(2) Two NPFF receptors can bind neuropeptide FF
NPFF(69-76) [extracellular region] + NPFFR1,NPFFR2 [plasma membrane] -> NPFFR1,NPFFR2:NPFF(69-76) [plasma membrane]
Where:
  NPFFR1,NPFFR2 = any of NPFFR1, NPFFR2
  NPFFR1,NPFFR2:NPFF(69-76) = complex of NPFF(69-76), NPFFR1,NPFFR2
Evidence (PubMed): 9224703, 11024015

(3) The orphan QRFP receptor can bind neuropeptide QRFP
QRFP [extracellular region] + QRFPR [plasma membrane] -> QRFPR:QRFP [plasma membrane]
Where:
  QRFPR:QRFP = complex of QRFP, QRFPR
Evidence (PubMed): 11574155, 12714592, 11030716

(4) Orexin 1 receptor can bind orexin-A neuropeptide
HCRTR1 [plasma membrane] + HCRT(34-66) [extracellular region] -> HCRTR1:HCRT(34-66) [plasma membrane]
Where:
  HCRTR1:HCRT(34-66) = complex of HCRTR1, HCRT(34-66)
Evidence (PubMed): 9491897, 10364220, 16429482

Participating genes (8): HCRT, HCRTR1, HCRTR2, NPFF, NPFFR1, NPFFR2, QRFP, QRFPR